Lipid IV(A) biosynthesis in Alysiella crassa

Class: Glycolipid biosynthesis. Proteins placed by automatic annotation (unreviewed entries).

Sub-pathway: lipid IV(A) from (3R)-3-hydroxytetradecanoyl-[acyl-carrier-protein] and UDP-N-acetyl-alpha-D-glucosamine
Step 1 of 6: acyl-[acyl-carrier-protein]--UDP-N-acetylglucosamine O-acyltransferase (EC 2.3.1.129). Genes: lpxA (NCTC10283_00477, A0A376BL68)
  a (3R)-hydroxyacyl-[ACP] + UDP-N-acetyl-alpha-D-glucosamine = a UDP-3-O-[(3R)-3-hydroxyacyl]-N-acetyl-alpha-D-glucosamine + holo-[ACP] [RHEA:67812]
Step 2 of 6: UDP-3-O-acyl-N-acetylglucosamine deacetylase (EC 3.5.1.108). Genes: lpxC (NCTC10283_00676, A0A376BLR4)
  a UDP-3-O-[(3R)-3-hydroxyacyl]-N-acetyl-alpha-D-glucosamine + H2O = a UDP-3-O-[(3R)-3-hydroxyacyl]-alpha-D-glucosamine + acetate [RHEA:67816]
Step 4 of 6: UDP-2,3-diacylglucosamine diphosphatase (EC 3.6.1.54). Genes: lpxH (NCTC10283_01308, A0A376BNC2)
  UDP-2-N,3-O-bis[(3R)-3-hydroxytetradecanoyl]-alpha-D-glucosamine + H2O = 2-N,3-O-bis[(3R)-3-hydroxytetradecanoyl]-alpha-D-glucosaminyl 1-phosphate + UMP + 2 H(+) [RHEA:25213]
Step 6 of 6: tetraacyldisaccharide 4'-kinase (EC 2.7.1.130). Genes: lpxK (NCTC10283_02548, A0A376BXA6)
  a lipid A disaccharide + ATP = a lipid IVA + ADP + H(+) [RHEA:67840]
